# Riboflavin metabolism - Paenibacillus odorifer
KEGG pathway pod00740
Organism: Paenibacillus odorifer (Prokaryotes > Bacteria > Bacilli > Paenibacillus)
The steps and any description are KEGG's general ones. This genome's genes are matched to them by orthology.
Class: Metabolism > Metabolism of cofactors and vitamins

[Riboflavin biosynthesis, plants and bacteria, GTP => riboflavin/FMN/FAD (module M00125, complete in this genome)]
1) GTP => 2,5-Diamino-6-(5-phospho-D-ribosylamino)pyrimidin-4(3H)-one. GTP + 4 H2O <=> Formate + 2,5-Diamino-6-(5-phospho-D-ribosylamino)pyrimidin-4(3H)-one + 2 Orthophosphate (R00425, EC 3.5.4.25). Catalysed by GTP cyclohydrolase II: PODO_13620; 3,4-dihydroxy 2-butanone 4-phosphate synthase / GTP cyclohydrolase II: PODO_20910.
2) 2,5-Diamino-6-(5-phospho-D-ribosylamino)pyrimidin-4(3H)-one => 5-Amino-6-(5'-phosphoribosylamino)uracil. 2,5-Diamino-6-(5-phospho-D-ribosylamino)pyrimidin-4(3H)-one + H2O <=> 5-Amino-6-(5'-phosphoribosylamino)uracil + Ammonia (R03459, EC 3.5.4.26). Catalysed by diaminohydroxyphosphoribosylaminopyrimidine deaminase / 5-amino-6-(5-phosphoribosylamino)uracil reductase: PODO_20920.
3) 5-Amino-6-(5'-phosphoribosylamino)uracil => 5-Amino-6-(5'-phospho-D-ribitylamino)uracil. 5-Amino-6-(5'-phospho-D-ribitylamino)uracil + NADP+ <=> 5-Amino-6-(5'-phosphoribosylamino)uracil + NADPH + H+ (R03458, EC 1.1.1.193). Catalysed by diaminohydroxyphosphoribosylaminopyrimidine deaminase / 5-amino-6-(5-phosphoribosylamino)uracil reductase: PODO_20920.
4) 5-Amino-6-(5'-phospho-D-ribitylamino)uracil => 5-Amino-6-(1-D-ribitylamino)uracil. 5-Amino-6-(5'-phospho-D-ribitylamino)uracil + H2O <=> 5-Amino-6-(1-D-ribitylamino)uracil + Orthophosphate (R07280, EC 3.1.3.104). Catalysed by 5-amino-6-(5-phospho-D-ribitylamino)uracil phosphatase: PODO_25805.
5) New starting compound: D-Ribulose 5-phosphate => L-3,4-Dihydroxybutan-2-one 4-phosphate. D-Ribulose 5-phosphate <=> L-3,4-Dihydroxybutan-2-one 4-phosphate + Formate (R07281, EC 4.1.99.12). Catalysed by 3,4-dihydroxy 2-butanone 4-phosphate synthase / GTP cyclohydrolase II: PODO_20910.
6) 5-Amino-6-(1-D-ribitylamino)uracil + L-3,4-Dihydroxybutan-2-one 4-phosphate => 6,7-Dimethyl-8-(D-ribityl)lumazine. 5-Amino-6-(1-D-ribitylamino)uracil + L-3,4-Dihydroxybutan-2-one 4-phosphate <=> 6,7-Dimethyl-8-(D-ribityl)lumazine + 2 H2O + Orthophosphate (R04457, EC 2.5.1.78). Catalysed by 6,7-dimethyl-8-ribityllumazine synthase: ribH (PODO_20905).
7) 6,7-Dimethyl-8-(D-ribityl)lumazine => Riboflavin. 2 6,7-Dimethyl-8-(D-ribityl)lumazine <=> Riboflavin + 5-Amino-6-(1-D-ribitylamino)uracil (R00066, EC 2.5.1.9). Catalysed by riboflavin synthase: PODO_20915.
8) Riboflavin => FMN. ATP + Riboflavin <=> ADP + FMN (R00549, EC 2.7.1.26). Catalysed by riboflavin kinase / FMN adenylyltransferase: PODO_18220.
9) FMN => FAD. ATP + FMN <=> Diphosphate + FAD (R00161, EC 2.7.7.2). Catalysed by riboflavin kinase / FMN adenylyltransferase: PODO_18220.

[Riboflavin biosynthesis, fungi, GTP => riboflavin/FMN/FAD (module M00911, partly present)]
1) GTP => 2,5-Diamino-6-(5-phospho-D-ribosylamino)pyrimidin-4(3H)-one. Reaction R00425 (PODO_13620, PODO_20910), as in step 1 of module M00125.
2) 2,5-Diamino-6-(5-phospho-D-ribosylamino)pyrimidin-4(3H)-one => 2,5-Diamino-6-(5-phospho-D-ribitylamino)pyrimidin-4(3H)-one. 2,5-Diamino-6-(5-phospho-D-ribosylamino)pyrimidin-4(3H)-one + NADH + H+ <=> 2,5-Diamino-6-(5-phospho-D-ribitylamino)pyrimidin-4(3H)-one + NAD+ (R09375, EC 1.1.1.302). Catalysed by 2,5-diamino-6-(ribosylamino)-4(3H)-pyrimidinone 5'-phosphate reductase: PODO_30155. Alternatively: 2,5-Diamino-6-(5-phospho-D-ribosylamino)pyrimidin-4(3H)-one + NADPH + H+ <=> 2,5-Diamino-6-(5-phospho-D-ribitylamino)pyrimidin-4(3H)-one + NADP+ (R09376, EC 1.1.1.302). Catalysed by 2,5-diamino-6-(ribosylamino)-4(3H)-pyrimidinone 5'-phosphate reductase: PODO_30155.
3) 2,5-Diamino-6-(5-phospho-D-ribitylamino)pyrimidin-4(3H)-one => 5-Amino-6-(5'-phospho-D-ribitylamino)uracil. Reaction R09377. No gene is listed for this step.
4) 5-Amino-6-(5'-phospho-D-ribitylamino)uracil => 5-Amino-6-(1-D-ribitylamino)uracil. Reaction R07280 (PODO_25805), as in step 4 of module M00125.
5) New starting compound: D-Ribulose 5-phosphate => L-3,4-Dihydroxybutan-2-one 4-phosphate. Reaction R07281 (PODO_20910), as in step 5 of module M00125.
6) 5-Amino-6-(1-D-ribitylamino)uracil + L-3,4-Dihydroxybutan-2-one 4-phosphate => 6,7-Dimethyl-8-(D-ribityl)lumazine. Reaction R04457 (ribH), as in step 6 of module M00125.
7) 6,7-Dimethyl-8-(D-ribityl)lumazine => Riboflavin. Reaction R00066 (PODO_20915), as in step 7 of module M00125.
8) Riboflavin => FMN. Reaction R00549 (PODO_18220), as in step 8 of module M00125.
9) FMN => FAD. Reaction R00161 (PODO_18220), as in step 9 of module M00125.

[Further reactions]
FMN => Reduced FMN. Reduced FMN + NAD+ <=> FMN + NADH + H+ (R05705, EC 1.5.1.39). Catalysed by FMN reductase [NAD(P)H]: PODO_25615.
Dimethylallyl phosphate + Reduced FMN => Prenylated FMNH2. Dimethylallyl phosphate + Reduced FMN <=> Prenylated FMNH2 + Orthophosphate (R11225, EC 2.5.1.129). Catalysed by flavin prenyltransferase: PODO_20635.
FMN => Reduced FMN. Reduced FMN + NADP+ <=> FMN + NADPH + H+ (R05706, EC 1.5.1.38, 1.5.1.39). Catalysed by FMN reductase: PODO_02360; FMN reductase (NADPH): PODO_01960; FMN reductase [NAD(P)H]: PODO_25615.
Dimethylallyl diphosphate => Dimethylallyl phosphate. Dimethylallyl diphosphate + H2O <=> Dimethylallyl phosphate + Orthophosphate (R12896, EC 3.6.1.-). Catalysed by ADP-ribose diphosphatase: PODO_21230.
Prenol => Dimethylallyl phosphate. Prenol + ATP <=> Dimethylallyl phosphate + ADP (R12897, EC 2.7.1.-). Catalysed by hydroxyethylthiazole kinase: PODO_12755.

[Modules complete in this genome]
Riboflavin biosynthesis, plants and bacteria, GTP => riboflavin/FMN/FAD (M00125)
